Glycosylphosphatidylinositol-anchor biosynthesis in Penicillium italicum

Class: Glycolipid biosynthesis. Proteins placed by automatic annotation (unreviewed entries).

Member: N(6)-L-threonylcarbamoyladenine synthase (EC 2.3.1.234). Genes: PITC_021200 (A0A0A2KDP6)
  L-threonylcarbamoyladenylate + adenosine(37) in tRNA = N(6)-L-threonylcarbamoyladenosine(37) in tRNA + AMP + H(+) [RHEA:37059]
Other members. Genes: PITC_072170 (A0A0A2K771), PITC_064060 (A0A0A2KL28), PITC_076810 (A0A0A2KM00), PITC_026720 (A0A0A2KVU1), PITC_043180 (A0A0A2KZR5), PITC_066010 (A0A0A2L2U2), PITC_097320 (A0A0A2L4H4), PITC_047060 (A0A0A2L756), PITC_040230 (A0A0A2LBP8), PITC_092780 (A0A0A2LDM2), PITC_031830 (A0A0A2LE64), PITC_098780 (A0A0A2LG44), PITC_030420 (A0A0A2LGJ1), PITC_068260 (A0A0A2LGP6), PITC_037110 (A0A0A2LIE2)
